Organism: Loxodonta africana. Proteins placed by automatic annotation (unreviewed entries).

Member: purine-nucleoside phosphorylase (EC 2.4.2.1). Genes: ENSLAFG00000003742.3 (G3SSZ8)
  guanosine + phosphate = alpha-D-ribose 1-phosphate + guanine [RHEA:13233]
  inosine + phosphate = alpha-D-ribose 1-phosphate + hypoxanthine [RHEA:27646]
  2'-deoxyguanosine + phosphate = 2-deoxy-alpha-D-ribose 1-phosphate + guanine [RHEA:27738]
  2'-deoxyinosine + phosphate = 2-deoxy-alpha-D-ribose 1-phosphate + hypoxanthine [RHEA:27750]

Pathway: purine nucleoside salvage (purine metabolism) in Loxodonta africana.
